pyrimidine ribonucleosides salvage I

Organism: Zea mays NC358
Source: MaizeGDB_E2P2_NC358 E2P2 pathway table (computationally predicted pathway/genome database)

Reactions in order:
1. H+ + H2O + cytidine => uridine + ammonium (EC 3.5.4.5; CYTIDEAM2-RXN)
   enzyme: cytidine deaminase, encoded by Zm00037ab156090, Zm00037ab365660
2. uridine + ATP => H+ + UMP + ADP (EC 2.7.1.48; URIDINEKIN-RXN)
   enzyme: uridine/cytidine kinase, encoded by Zm00037ab036490, Zm00037ab102390, Zm00037ab135950, Zm00037ab176070, Zm00037ab212310, Zm00037ab231570, Zm00037ab231590, Zm00037ab255150, Zm00037ab425240
3. cytidine + ATP => CMP + ADP + H+ (EC 2.7.1.48, 2.7.1.213; CYTIKIN-RXN)
   no enzyme is linked to this step in the database

Genes (11): Zm00037ab156090, Zm00037ab365660, Zm00037ab036490, Zm00037ab102390, Zm00037ab135950, Zm00037ab176070, Zm00037ab212310, Zm00037ab231570, Zm00037ab231590, Zm00037ab255150, Zm00037ab425240

Identifier: PWY-7193
Pathway class: Pyrimidine Nucleotide Salvage
Linked pathways: CMP -> CMP phosphorylation; UMP -> UTP and CTP de novo biosynthesis
Evidence in the reference record: experimental

Summary (from the reference record of this pathway):
General Background The essential ribonucleoside triphosphates (UTP and CTP) can be synthesized either de novo (see superpathway of pyrimidine ribonucleotides de novo biosynthesis) or by utilizing free pyrimidine bases (uracil and cytosine) or their nucleosides (uridine and cytidine) by importing them from the environment. Both free bases and nucleosides can be imported into the cell by specialized transporters [PMID 8982282, 22616996, 22857534]. On the other hand, nucleotides (which are phosphorylated) can not be imported due to their negative charge, and thus can not be salvaged from the environment. Salvage is very important for many types of organisms and cells. Studies with the plant Arabidopsis thaliana showed that uracil salvage is necessary for early development [PMID 19563437] and that uridine salvage plays a crucial role in photoassimilate allocation and partioning [PMID 21828290]. The inability to salvage uracil caused a light-dependent dramatic pale-green to albino phenotype, dwarfism and the inability to produce viable progeny in loss-of-function mutants [PMID 19563437]. In mammals it is generally accepted that only the liver and kidney maintain de novo pyrimidine and purine synthesis, and supply other tissues and organs, including the brain, with pyrimidine nucleosides (mainly uridine) and purine nucleosides and bases for nucleotide synthesis [PMID 11782482, 15772079, 16769123]. Any of the pyrimidine bases and pyrimidine nucleosides can in theory serve as a total source of pyrimidine for ribonucleoside triphosphates biosynthesis (and subsequently for deoxyribonucleoside triphosphates synthesis). It is well documented that yeast prefer to salvage nucleobases, while animals prefer the salvage of nucleosides. About This Pathway The key enzyme in this salvage pathway is uridine-cytidine kinase (also known as uridine kinase, EC 2.7.1.48). This enzyme catalyzes the phosphorylation of the nucleosides uridine and cytidine to their monophosphate forms. The enzyme is found in archaea, bacteria, fungi, plants and animals, although some differences exists among the enzymes. For example, the enzyme from Escherichia coli prefers GTP as the phosphate donor [PMID 211379], while the mammalian enzyme prefers ATP. The enzymes from Arabidopsis thaliana are dual-domain proteins, with the second domain resembling EC 2.4.2.9, uracil phosphoribosyltransferase, although they were shown to lack such activity [PMID 19563437]. Another enzyme that participates in the salvage of nucleosides is cytidine deaminase (EC 3.5.4.5). It has been shown in Escherichia coli that exogenously supplied cytidine is not directly converted to CMP. Instead, a very active cytidine deaminase converts it rapidly to uridine, which is phosphorylated to UMP, and eventually converted to UTP and CTP. However, exogenously supplied cytidine will be phosphorylated to CMP if cytidine deaminase is blocked by mutation. This pathway was shown to be the exclusive pyrimidine ribonucleoside salvage pathway operating in potato tubers [PMID 12244448].
